Pentose and glucuronate interconversions in Lentihominibacter faecis
Subsystem of 2764712.3 (emmamglass/ProbioticsAndWomensHealth), a genome-scale metabolic model of Lentihominibacter faecis. It holds 7 reactions and 9 genes.
The model file names no subsystems; reactions are grouped by the subsystem or pathway that their identifiers have in BiGG, VMH, KEGG or MetaCyc, so a group may be only a fragment of its pathway.
Gene identifiers with a prefix, such as rho:RHOM_09360, appear to be sequence matches in KEGG and can belong to other species.

1. L-ribulose-5-phosphate 4-epimerase, EC 5.1.3.4
   L-ribulose-5-phosphate ⇌ D-Xylulose5-phosphate  (cytosol)
   Genes: rho:RHOM_09360

2. Xylulokinase, EC 2.7.1.17
   D-Lyxulose + ATP ⇌ D-Xylulose5-phosphate + ADP + H+  (cytosol)
   Genes: cale:FDN13_11850 or palb:EJC50_17565 or ppan:ESD82_13640

3. 2-Dehydro-3-deoxy-D-gluconate:NAD+ 5-oxidoreductase, EC 1.1.1.125, 1.1.1.127
   2-keto-3-deoxygluconate + NAD ⇌ 2,5-Diketo-3-deoxy-D-gluconate + NADH + H+  (cytosol)
   Genes: ccha:ELD05_01665

4. 2,5-dioxopentanoate:NADP+ 5-oxidoreductase, EC 1.2.1.26, 1.2.1.3
   2,5-Dioxopentanoate + H2O + NADP ⇌ NADPH + 2-Oxoglutarate + 2 H+  (cytosol)
   Genes: ssm:Spirs_0789

5. 2,3-cis-polyol(DPN) dehydrogenase (C3-5), EC 1.1.1.9
   Xylitol + NAD ⇌ NADH + H+ + D-Lyxulose  (cytosol)
   Genes: dov:DSCO28_04790

6. CTP:D-ribitol-5-phosphate cytidylyltransferase, EC 2.7.7.40
   Ribitol 5-phosphate + CTP ⇌ CDP-ribitol + PPi  (cytosol)
   Genes: ral:Rumal_2994

7. Ribulose Phosphate 3 Epimerase, EC 5.-.-.-, 5.1.3.1, 5.1.3.22
   L-ribulose-5-phosphate ⇌ L-Xylulose 5-phosphate  (cytosol)
   Genes: bvo:Pan97_13380

Genes: cale:FDN13_11850, palb:EJC50_17565, ppan:ESD82_13640, rho:RHOM_09360, ccha:ELD05_01665, ssm:Spirs_0789, dov:DSCO28_04790, ral:Rumal_2994, bvo:Pan97_13380